Organism: Solanum tuberosum
Source: PlantRegMap
Method: promoter motif matches that lie in conserved elements or pass the FunTFBS conservation filter

Targets with a functional binding site (FunTFBS) (21):
PGSC0003DMG400010118, PGSC0003DMG400000588, PGSC0003DMG400000280, PGSC0003DMG400026830, PGSC0003DMG400012233, PGSC0003DMG400017561, PGSC0003DMG400030835, PGSC0003DMG400016971, PGSC0003DMG400026337, PGSC0003DMG400003753, PGSC0003DMG400017433, PGSC0003DMG400033579, PGSC0003DMG400027791, PGSC0003DMG400002161, PGSC0003DMG400027532, PGSC0003DMG400023907, PGSC0003DMG400006442, PGSC0003DMG400014214, PGSC0003DMG400004775, PGSC0003DMG400030019, PGSC0003DMG400014962

Targets with a motif in a conserved element (42):
PGSC0003DMG400011359, PGSC0003DMG400015439, PGSC0003DMG400007178, PGSC0003DMG400020121, PGSC0003DMG400022013, PGSC0003DMG400004702, PGSC0003DMG400025808, PGSC0003DMG400025334, PGSC0003DMG400020630, PGSC0003DMG400022731, C-PHYA, PGSC0003DMG400025413, PGSC0003DMG400024808, PGSC0003DMG400010167, PGSC0003DMG400016315, PGSC0003DMG400014220, PGSC0003DMG400006400, PGSC0003DMG400020719, PGSC0003DMG400009453, PGSC0003DMG400022523, PGSC0003DMG400001741, PGSC0003DMG400011015, PGSC0003DMG400041311, PGSC0003DMG400004299, PGSC0003DMG400022823,
PGSC0003DMG400006568, PGSC0003DMG400008894, PGSC0003DMG402012139, PGSC0003DMG400028253, PGSC0003DMG400001631, PGSC0003DMG400028700, PGSC0003DMG400028559, PGSC0003DMG400036542, PGSC0003DMG400014260, PGSC0003DMG400019709, PGSC0003DMG400009533, PGSC0003DMG401012139, PGSC0003DMG400004493, PGSC0003DMG400019587, PGSC0003DMG400030617, PGSC0003DMG400003932, PGSC0003DMG400015865

Regulon: PGSC0003DMG400021719 targets
